Thiamine diphosphate biosynthesis in Pseudozyma flocculosa

Class: Cofactor biosynthesis. Proteins placed by automatic annotation (unreviewed entries).

Sub-pathway: thiamine phosphate from 4-amino-2-methyl-5-diphosphomethylpyrimidine and 4-methyl-5-(2-phosphoethyl)-thiazole
Step 1 of 1: thiamine phosphate synthase (EC 2.5.1.3); hydroxyethylthiazole kinase (EC 2.7.1.50). Genes: PSFLO_02897 (A0A5C3EYR9)
  2-(2-carboxy-4-methylthiazol-5-yl)ethyl phosphate + 4-amino-2-methyl-5-(diphosphooxymethyl)pyrimidine + 2 H(+) = thiamine phosphate + CO2 + diphosphate [RHEA:47848]
  4-methyl-5-(2-phosphooxyethyl)-thiazole + 4-amino-2-methyl-5-(diphosphooxymethyl)pyrimidine + H(+) = thiamine phosphate + diphosphate [RHEA:22328]
  2-[(2R,5Z)-2-carboxy-4-methylthiazol-5(2H)-ylidene]ethyl phosphate + 4-amino-2-methyl-5-(diphosphooxymethyl)pyrimidine + 2 H(+) = thiamine phosphate + CO2 + diphosphate [RHEA:47844]
  5-(2-hydroxyethyl)-4-methylthiazole + ATP = 4-methyl-5-(2-phosphooxyethyl)-thiazole + ADP + H(+) [RHEA:24212]

Not placed at a step:
Member. Genes: PSFLO_04449 (A0A5C3F4D1)
  N(6)-(pyridoxal phosphate)-L-lysyl-[4-amino-5-hydroxymethyl-2-methylpyrimidine phosphate synthase] + L-histidyl-[4-amino-5-hydroxymethyl-2-methylpyrimidine phosphate synthase] + 2 Fe(3+) + 4 H2O = L-lysyl-[4-amino-5-hydroxymethyl-2-methylpyrimidine phosphate synthase] + (2S)-2-amino-5-hydroxy-4-oxopentanoyl-[4-amino-5-hydroxymethyl-2-methylpyrimidine phosphate synthase] + 4-amino-2-methyl-5-(phosphooxymethyl)pyrimidine + 3-oxopropanoate + 2 Fe(2+) + 2 H(+) [RHEA:65756]
